Galactose metabolism in Schizosaccharomyces cryophilus OY26

Class: Carbohydrate metabolism. Proteins placed by automatic annotation (unreviewed entries).

Member: galactokinase (EC 2.7.1.6). Genes: SPOG_02235 (S9XBC0)
  alpha-D-galactose + ATP = alpha-D-galactose 1-phosphate + ADP + H(+) [RHEA:13553]
Member: UDP-glucose--hexose-1-phosphate uridylyltransferase (EC 2.7.7.12). Genes: SPOG_02232 (S9VT57)
  alpha-D-galactose 1-phosphate + UDP-alpha-D-glucose = alpha-D-glucose 1-phosphate + UDP-alpha-D-galactose [RHEA:13989]
Member: UDP-glucose 4-epimerase (EC 5.1.3.2). Genes: SPOG_00070 (S9W0R9)
  UDP-alpha-D-glucose = UDP-alpha-D-galactose [RHEA:22168]
